Inositol phosphate metabolism - Microcella alkaliphila
KEGG pathway malk00562
Organism: Microcella alkaliphila (Prokaryotes > Bacteria > Actinomycetota > Microcella)
Genes are placed on KEGG's reference pathway by orthology. The organism may not use every step.
Class: Metabolism > Carbohydrate metabolism

[Reactions]
- 1D-myo-Inositol 3-phosphate => myo-Inositol. 1D-myo-Inositol 3-phosphate + H2O <=> myo-Inositol + Orthophosphate (R01187, EC 3.1.3.25). Catalysed by myo-inositol-1(or 4)-monophosphatase: MalAC0309_2581.
- Inositol 1-phosphate => myo-Inositol. Inositol 1-phosphate + H2O <=> myo-Inositol + Orthophosphate (R01185, EC 3.1.3.25). Catalysed by myo-inositol-1(or 4)-monophosphatase: MalAC0309_2581.
- 3-Oxopropanoate => Acetyl-CoA. 3-Oxopropanoate + CoA + NAD+ <=> Acetyl-CoA + CO2 + NADH + H+ (R00705, EC 1.2.1.18, 1.2.1.27). Catalysed by malonate-semialdehyde dehydrogenase (acetylating) / methylmalonate-semialdehyde dehydrogenase: mmsA (MalAC0309_0882).
- 3-Oxopropanoate => Acetyl-CoA. 3-Oxopropanoate + CoA + NADP+ <=> Acetyl-CoA + CO2 + NADPH + H+ (R00706, EC 1.2.1.18). Catalysed by malonate-semialdehyde dehydrogenase (acetylating) / methylmalonate-semialdehyde dehydrogenase: mmsA.
- Glycerone phosphate => D-Glyceraldehyde 3-phosphate. D-Glyceraldehyde 3-phosphate <=> Glycerone phosphate (R01015, EC 5.3.1.1). Catalysed by triosephosphate isomerase (TIM): tpiA (MalAC0309_1472).
- myo-Inositol 4-phosphate => myo-Inositol. myo-Inositol 4-phosphate + H2O <=> myo-Inositol + Orthophosphate (R01186, EC 3.1.3.25). Catalysed by myo-inositol-1(or 4)-monophosphatase: MalAC0309_2581.
